Organism: Desulfolutivibrio sulfodismutans. Proteins placed by automatic annotation (unreviewed entries).

Member: enoyl-[acyl-carrier-protein] reductase (NADH) (EC 1.3.1.9). Genes: G3N56_09520 (A0A7K3NP53)
  a 2,3-saturated acyl-[ACP] + NAD(+) = a (2E)-enoyl-[ACP] + NADH + H(+) [RHEA:10240]
Member: beta-ketoacyl-[acyl-carrier-protein] synthase III (EC 2.3.1.180). Genes: fabH (G3N56_03035, A0A7K3NHZ9)
  malonyl-[ACP] + acetyl-CoA + H(+) = 3-oxobutanoyl-[ACP] + CO2 + CoA [RHEA:12080]
Member: 3-oxoacyl-[acyl-carrier-protein] reductase (EC 1.1.1.100). Genes: fabG (G3N56_03040, A0A7K3NHQ0)
  a (3R)-hydroxyacyl-[ACP] + NADP(+) = a 3-oxoacyl-[ACP] + NADPH + H(+) [RHEA:17397]
Member: beta-ketoacyl-[acyl-carrier-protein] synthase I (EC 2.3.1.41); beta-ketoacyl-[acyl-carrier-protein] synthase II (EC 2.3.1.179). Genes: fabF (G3N56_03050, A0A7K3NHQ6)
  a fatty acyl-[ACP] + malonyl-[ACP] + H(+) = a 3-oxoacyl-[ACP] + holo-[ACP] + CO2 [RHEA:22836]
  (9Z)-hexadecenoyl-[ACP] + malonyl-[ACP] + H(+) = 3-oxo-(11Z)-octadecenoyl-[ACP] + holo-[ACP] + CO2 [RHEA:55040]
Other members. Genes: acpP (G3N56_03045, A0A7K3NKH0), G3N56_20235 (A0A7K3NSA9)

Pathway: fatty acid biosynthesis (lipid metabolism) in Desulfolutivibrio sulfodismutans.
